Pathway: Toll-like receptor signaling pathway - Fusarium musae
KEGG pathway fmu04620
Organism: Fusarium musae (Eukaryotes > Fungi > Ascomycetes > Sordariomycetes)
Derived from the reference map by orthology, which does not show that the pathway is active here.
Class: Organismal Systems > Immune system

Genes:
RAC1 (J7337_008788): Rho GTPase protein rac1 [K04392]
J7337_000314: hypothetical protein [K03175; EC 2.3.2.27]
J7337_007097: hypothetical protein [K04371; EC 2.7.11.24]
HOG1 (J7337_004170): MAPK protein hog1 [K04441; EC 2.7.11.24]
